Organism: Paenibacillus algicola. Proteins placed by automatic annotation (unreviewed entries).

Sub-pathway: 5-phospho-alpha-D-ribose 1-diphosphate from D-ribose 5-phosphate (route I)
Step 1 of 1: ribose-phosphate diphosphokinase (EC 2.7.6.1). Genes: prs (E6C60_0039, A0A4P8XEL1), prs (E6C60_0155, A0A4P8XHW1)
  D-ribose 5-phosphate + ATP = 5-phospho-alpha-D-ribose 1-diphosphate + AMP + H(+) [RHEA:15609]

Not placed at a step:
Member: phosphopentomutase (EC 5.4.2.7). Genes: deoB (E6C60_1784, A0A4P8XQ13)
  2-deoxy-alpha-D-ribose 1-phosphate = 2-deoxy-D-ribose 5-phosphate [RHEA:27658]
  alpha-D-ribose 1-phosphate = D-ribose 5-phosphate [RHEA:18793]

Pathway: 5-phospho-alpha-D-ribose 1-diphosphate biosynthesis (metabolic intermediate biosynthesis) in Paenibacillus algicola.
